# Sulfur Metabolism (Ethanesulfonate) (SMP0420028)

Organism: Achromobacter xylosoxidans A8
Category: Metabolite Pathway / Metabolic
Propagated by homology from SMP0000942

## Description
The sulfur metabolism pathway starts in three possible ways. The first is the uptake of sulfate through an active transport reaction via a sulfate transport system containing an ATP-binding protein which hydrolyses ATP. Sulfate is converted by the sulfate adenylyltransferase enzymatic complex to adenosine phosphosulfate through the addition of adenine from a molecule of ATP, along with one phosphate group. Adenosine phosphosulfate is further converted to phoaphoadenosine phosphosulfate through an ATP hydrolysis and dehydrogenation reaction by the adenylyl-sulfate kinase. Phoaphoadenosine phosphosulfate is finally dehydrogenated and converted to sulfite by phosphoadenosine phosphosulfate reductase. This reaction requires magnesium, and adenosine 3',5'-diphosphate is the bi-product. A thioredoxin is also oxidized. Sulfite can also be produced from the dehydrogenation of cyanide along with the conversion of thiosulfate to thiocyanate by the thiosulfate sulfurtransferase enzymatic complex. Sulfite next undergoes a series of reactions that lead to the production of pyruvic acid, which is a precursor for pathways such as gluconeogenesis. The first reaction in this series is the conversion of sulfite to hydrogen sulfide through hygrogenation and the deoxygenation of sulfite to form a water molecule. The reaction is catalyzed by the sulfite reductase [NADPH] flavoprotein alpha and beta components. Siroheme, 4Fe-4S, flavin mononucleotide, and FAD function as cofactors or prosthetic groups. Hydrogen sulfide next undergoes dehydrogenation in a reversible reaction to form L-Cysteine and acetic acid, via the cysteine synthase complex and the coenzyme pyridoxal 5'-phosphate. L-Cysteine is dehydrogenated and converted to 2-aminoacrylic acid (a bronsted acid) and hydrogen sulfide(which may be reused) by a larger enzymatic complex composed of cysteine synthase A/B, protein malY, cystathionine-β-lyase, and tryptophanase, along with the coenzyme pyridoxal 5'-phosphate. 2-aminoacrylic acid isomerizes to 2-iminopropanoate, which along with a water molecule and a hydrogen ion is lastly converted to pyruvic acid and ammonium in a spontaneous fashion. The second possible initial starting point for sulfur metabolism is the import of taurine(an alternate sulfur source) into the cytoplasm via the taurine ABC transporter complex. Taurine, oxoglutaric acid, and oxygen are converted to sulfite by the alpha-ketoglutarate-dependent taurine dioxygenase. Carbon dioxide, succinic acid, and aminoacetaldehyde are bi-products of this reaction. Sulfite next enters pyruvic acid synthesis as already described. The third variant of sulfur metabolism starts with the import of an alkyl sulfate, in this case 1-butanesulfonate, into the cytoplasm via an aliphatic sulfonate ABC transporter complex which hydrolyses ATP. 1-butanesulfonate is dehydrogenated and along with oxygen is converted to sulfite and betaine aldehyde by the FMNH2-dependent alkanesulfonate monooxygenase enzyme. Water and flavin mononucleotide(which is used in a subsequent reaction as a prosthetic group) are also produced. Sulfite is next converted to pyruvic acid by the process already described.

## Compounds and other labels in the diagram
2-Aminoacrylic acid; 2-iminopropanoate; Acetic acid; Adenosine 3',5'-diphosphate; Adenosine phosphosulfate; Aminoacetaldehyde; Ammonium; Cyanide;  ethanesulfonate; Flavin Mononucleotide; FMNH2; Hydrogen sulfide; L-Cysteine; Magnesium; NADP; NADPH; O-Acetylserine; oxidized thioredoxin ; Oxoglutaric acid; Phosphoadenosine phosphosulfate; Pyridoxal 5'-phosphate; Pyruvic acid; reduced thioredoxin; Succinic acid; Sulfate; Sulfite; Taurine; Thiocyanate; Thiosulfate; Betaine aldehyde

## Reactions among these elements
1. 2-Aminoacrylic acid => 2-iminopropanoate
2. 2-iminopropanoate + Water + Hydrogen Ion => Ammonium + Pyruvic acid